Organism: Chlamydomonas reinhardtii
Source: MapMan bin assignment (PLAZA 5.0)

Genes assigned to this bin (1):
- CHLRE_07g318750v5 (uncharacterized protein)

MapMan bin: Nucleotide metabolism > purines > ribonucleotide (RN) anabolism > aminoimidazole RN synthase
Identifier: 6.1.1.5
Parent bin: Nucleotide metabolism > purines > ribonucleotide (RN) anabolism
